STAT6-mediated induction of chemokines

Organism: Dictyostelium discoideum
Source: Reactome R-DDI-3249367

Inferred computationally, by protein orthology, from the curated human pathway; names of forms and residue numbers follow that pathway's proteins.

References, PMID: 16540365, 22000020

Parent pathway: STING mediated induction of host immune responses

Steps in order:

Reaction 1: p-S407-STAT6 is phosphorylated at Tyr641
Inputs: ATP + Homologues of p-S407-STAT6
Outputs: Homologues of p-S407,Y641-STAT6 + ADP
Location: cytosol
Where:
  Homologues of p-S407-STAT6 = any of phospho-dstA(1-847) {O-phospho-L-serine at 407}, p-S407-STAT6 (DDB_G0293846), phospho-dstC(1-847) {O-phospho-L-serine at 407}, p-S407-STAT6 (DDB_G0290073), p-S407-STAT6 (DDB_G0279767), phospho-dstB(1-847) {O-phospho-L-serine at 407}, phospho-dstD(1-847) {O-phospho-L-serine at 407}
  p-S407-STAT6 (DDB_G0293846): with O-phospho-L-serine at 407
  p-S407-STAT6 (DDB_G0290073): with O-phospho-L-serine at 407
  p-S407-STAT6 (DDB_G0279767): with O-phospho-L-serine at 407
  Homologues of p-S407,Y641-STAT6 = any of phospho-dstA(1-847) {O-phospho-L-serine at 407, O4'-phospho-L-tyrosine at 641}, p-S407,Y641-STAT6 (DDB_G0293846), phospho-dstC(1-847) {O-phospho-L-serine at 407, O4'-phospho-L-tyrosine at 641}, p-S407,Y641-STAT6 (DDB_G0290073), p-S407,Y641-STAT6 (DDB_G0279767), phospho-dstB(1-847) {O-phospho-L-serine at 407, O4'-phospho-L-tyrosine at 641}, phospho-dstD(1-847) {O-phospho-L-serine at 407, O4'-phospho-L-tyrosine at 641}
  p-S407,Y641-STAT6 (DDB_G0293846): with O-phospho-L-serine at 407, O4'-phospho-L-tyrosine at 641
  p-S407,Y641-STAT6 (DDB_G0290073): with O-phospho-L-serine at 407, O4'-phospho-L-tyrosine at 641
  p-S407,Y641-STAT6 (DDB_G0279767): with O-phospho-L-serine at 407, O4'-phospho-L-tyrosine at 641
References, PMID: 22000020
Followed by: step 2

Reaction 2: p-S407,Y641-STAT6 is dimerized
Inputs: 2 Homologues of p-S407,Y641-STAT6
Outputs: p-S407,Y641-STAT6 dimer
Location: cytosol
Where:
  p-S407,Y641-STAT6 dimer = complex of 2 Homologues of p-S407,Y641-STAT6
References, PMID: 22000020
Followed by: step 3

Reaction 3: p-S407,Y641-STAT6 dimer migrates to the nucleus
Inputs: p-S407,Y641-STAT6 dimer [cytosol]
Outputs: p-S407,Y641-STAT6 dimer [nucleoplasm]
References, PMID: 22000020

Genes (7): DDB_G0279767, DDB_G0290073, DDB_G0293846, dstA, dstB, dstC, dstD